MapMan bin: Photosynthesis > calvin cycle > ribulose-1,5-bisphosphat carboxylase/oxygenase (RuBisCo) activity > RuBisCo assembly > CPN60 chaperonin heterodimer > subunit alpha
Species: Solanum lycopersicum
Database: MapMan bin assignment (PLAZA 5.0)
Identifier: 1.2.1.2.1.1
Parent bin: Photosynthesis > calvin cycle > ribulose-1,5-bisphosphat carboxylase/oxygenase (RuBisCo) activity > RuBisCo assembly > CPN60 chaperonin heterodimer

Genes assigned to this bin (3):
- LOC101265242 (ruBisCO large subunit-binding protein subunit alpha, chloroplastic)
- LOC101266598 (ruBisCO large subunit-binding protein subunit alpha)
- LOC101259113 (chaperonin 60 subunit alpha 2, chloroplastic)
